Organism: Planctomyces bekefii. Proteins placed by automatic annotation (unreviewed entries).

Other members. Genes: mqnD (E3A20_15390, A0A5C6M5R1)

Pathway: menaquinone biosynthesis (quinol/quinone metabolism) in Planctomyces bekefii.
